Organism: Paraglaciecola hydrolytica. Proteins placed by automatic annotation (unreviewed entries).

Sub-pathway: phenylpyruvate from prephenate
Step 1 of 1: prephenate dehydratase (EC 4.2.1.51). Genes: AX660_05375 (A0A136A6I1)
  prephenate + H(+) = 3-phenylpyruvate + CO2 + H2O [RHEA:21648]

Pathway: L-phenylalanine biosynthesis (amino-acid biosynthesis) in Paraglaciecola hydrolytica.
